Organism: Homo sapiens
Category: Metabolite Pathway / Metabolic

Description:
5-Methyltricosanoylcarnitine is an acylcarnitine. The general role of acylcarnitines is to transport acyl-groups, organic acids and fatty acids, from the cytoplasm into the mitochondria so that they can be broken down to produce energy. As part of this process, 5-methyltricosanoic acid is first transported into the cell via the long-chain fatty acid transport protein 1 (FATP1). Once inside the cell it undergoes a reaction to form an acyl-CoA derivative called 5-methyltricosanoyl-CoA. This reaction is facilitated by the long-chain fatty-acid CoA ligase 1 protein, which adds a CoA moiety to appropriate acyl groups. Many acyl-CoA groups will then further react with other zwitterionic compounds such as carnitine (to form acylcarnitines) and amino acids (to form acyl amides). The carnitine needed to form acylcarnitines inside the cell is transported into the cell by the organic cation/carnitine transporter 2. In forming an acylcarnitine derivative, 5-methyltricosanoyl-CoA reacts with L-carnitine to form 5-methyltricosanoylcarnitine. This reaction is catalyzed by carnitine O-palmitoyltransferase. This enzyme resides in the mitochondrial outer membrane. While this reaction takes place, the 5-methyltricosanoylcarnitine is moved into the mitochondrial intermembrane space. Following the reaction, the newly synthesized acylcarnitine is transported into the mitochondrial matrix by a mitochondrial carnitine/acylcarnitine carrier protein found in the mitochondrial inner membrane. Once in the matrix, 5-methyltricosanoylcarnitine can react with the carnitine O-palmitoyltransferase 2 enzyme found in the mitochondrial inner membrane to once again form 5-methyltricosanoyl-CoA and L-carnitine. 5-Methyltricosanoyl-CoA then enters into the mitochondrial beta-oxidation pathway to form aceytl-CoA. Acetyl-CoA can go on to enter the TCA cycle, or it can react with L-carnitine to form L-acetylcarnitine in a reaction catalyzed by Carnitine O-acetyltransferase. This reaction can occur in both directions, and L-acetylcarnitine and CoA can react to form acetyl-CoA and L-carnitine in certain circumstances. Finally, acetyl-CoA in the cytosol can be catalyzed by acetyl-CoA carboxylase 1 to form malonyl-CoA, which inhibits the action of carnitine O-palmitoyltransferase 1, thereby preventing 5-methyltricosanoylcarnitine from forming and thereby preventing it from being transported into the mitochondria.

Reactions among these elements:
1. Malonyl-CoA => Acetyl-CoA + Carbon dioxide; enzyme: Malonyl-CoA decarboxylase, mitochondrial (MLYCD)
2. Acetyl-CoA + L-Carnitine <=> L-Acetylcarnitine + Coenzyme A; enzyme: Carnitine O-acetyltransferase (CRAT)
3. L-Acetylcarnitine + L-Carnitine => Acetyl-CoA + Coenzyme A; enzyme: Carnitine O-acetyltransferase (CRAT)
4. Acetyl-CoA => Malonyl-CoA; enzyme: Acetyl-CoA carboxylase 1 (ACACA)

Proteins:
Carnitine O-palmitoyltransferase 1, liver isoform (CPT1A, P50416); Long-chain fatty acid transport protein 1 (SLC27A1, Q6PCB7); Mitochondrial carnitine/acylcarnitine carrier protein (SLC25A20, O43772); Long-chain-fatty-acid--CoA ligase 1 (ACSL1, P33121); Acetyl-CoA carboxylase 1 (ACACA, Q13085); Malonyl-CoA decarboxylase, mitochondrial (MLYCD, O95822); Carnitine O-palmitoyltransferase 2, mitochondrial (CPT2, P23786); Carnitine O-acetyltransferase (CRAT, P43155); Transporter

Genes in the diagram:
SLC22A5

Compounds and other labels in the diagram:
Acetyl-CoA; Adenosine monophosphate; Adenosine triphosphate; Biotin; Carbon dioxide; Coenzyme A; Fatty Acids; L-Acetylcarnitine; L-Carnitine; Magnesium; Malonyl-CoA; Manganese; Pyrophosphate

References:
PMID 1607358, PMID 8584017, PMID 14702039, PMID 12189492, PMID 7892212

Pathway: Acylcarnitine 5-Methyltricosanoylcarnitine (SMP0123763, PW125219)